# Peptidoglycan biosynthesis - Paenarthrobacter sp. GOM3
KEGG pathway pago00550
Organism: Paenarthrobacter sp. GOM3 (Prokaryotes > Bacteria > Actinomycetota > Paenarthrobacter)
Projected from a reference pathway through KEGG orthologs, so not all of it need apply to this organism.
Class: Metabolism > Glycan biosynthesis and metabolism

Peptidoglycan is a macromolecule made of long aminosugar strands cross-linked by short peptides. It forms the cell wall in bacteria surrounding the cytoplasmic membrane. The glycan strands are typically comprised of repeating N-acetylglucosamine (GlcNAc) and N-acetylmuramic acid (MurNAc) disaccharides. Each MurNAc is linked to a peptide of three to five amino acid residues. Disaccharide subunits are first assembled on the cytoplasmic side of the bacterial membrane on a polyisoprenoid anchor (lipid I and II). Polymerization of disaccharide subunits by transglycosylases and cross-linking of glycan strands by transpeptidases occur on the other side of the membrane. Bacterial cell wall biosynthesis inhibitors form a major class of antibiotics.

Reactions
  UDP-N-acetyl-alpha-D-glucosamine => UDP-N-acetyl-3-(1-carboxyvinyl)-D-glucosamine. Phosphoenolpyruvate + UDP-N-acetyl-alpha-D-glucosamine <=> UDP-N-acetyl-3-(1-carboxyvinyl)-D-glucosamine + Orthophosphate (R00660, EC 2.5.1.7). Catalysed by UDP-N-acetylglucosamine 1-carboxyvinyltransferase: murA (IRJ34_12480), IRJ34_18145.
  UDP-N-acetyl-3-(1-carboxyvinyl)-D-glucosamine => UDP-N-acetylmuramate. UDP-N-acetylmuramate + NAD+ <=> UDP-N-acetyl-3-(1-carboxyvinyl)-D-glucosamine + NADH + H+ (R03191, EC 1.3.1.98). Catalysed by UDP-N-acetylmuramate dehydrogenase: IRJ34_15015.
  UDP-N-acetylmuramate => UDP-N-acetylmuramoyl-L-alanine. ATP + UDP-N-acetylmuramate + L-Alanine <=> ADP + Orthophosphate + UDP-N-acetylmuramoyl-L-alanine (R03193, EC 6.3.2.8). Catalysed by UDP-N-acetylmuramate--alanine ligase: murC (IRJ34_08570).
  UDP-N-acetylmuramoyl-L-alanine => UDP-N-acetylmuramoyl-L-alanyl-D-glutamate. ATP + UDP-N-acetylmuramoyl-L-alanine + D-Glutamate <=> ADP + Orthophosphate + UDP-N-acetylmuramoyl-L-alanyl-D-glutamate (R02783, EC 6.3.2.9). Catalysed by UDP-N-acetylmuramoylalanine--D-glutamate ligase: murD (IRJ34_08555).
  UDP-N-acetylmuramoyl-L-alanyl-gamma-D-glutamyl-L-lysine + D-Alanyl-D-alanine => UDPMurNAc(oyl-L-Ala-D-gamma-Glu-L-Lys-D-Ala-D-Ala). ATP + UDP-N-acetylmuramoyl-L-alanyl-gamma-D-glutamyl-L-lysine + D-Alanyl-D-alanine <=> ADP + Orthophosphate + UDPMurNAc(oyl-L-Ala-D-gamma-Glu-L-Lys-D-Ala-D-Ala) (R04573, EC 6.3.2.10). Catalysed by UDP-N-acetylmuramoyl-tripeptide--D-alanyl-D-alanine ligase: murF (IRJ34_08545).
  UDPMurNAc(oyl-L-Ala-D-gamma-Glu-L-Lys-D-Ala-D-Ala) + di-trans,poly-cis-Undecaprenyl phosphate => MurAc(oyl-L-Ala-D-gamma-Glu-L-Lys-D-Ala-D-Ala)-diphospho-undecaprenol. UDPMurNAc(oyl-L-Ala-D-gamma-Glu-L-Lys-D-Ala-D-Ala) + di-trans,poly-cis-Undecaprenyl phosphate <=> UMP + MurAc(oyl-L-Ala-D-gamma-Glu-L-Lys-D-Ala-D-Ala)-diphospho-undecaprenol (R05629, EC 2.7.8.13). Catalysed by phospho-N-acetylmuramoyl-pentapeptide-transferase: mraY (IRJ34_08550).
  MurAc(oyl-L-Ala-D-gamma-Glu-L-Lys-D-Ala-D-Ala)-diphospho-undecaprenol => Undecaprenyl-diphospho-N-acetylmuramoyl-(N-acetylglucosamine)-L-alanyl-gamma-D-glutamyl-L-lysyl-D-alanyl-D-alanine. MurAc(oyl-L-Ala-D-gamma-Glu-L-Lys-D-Ala-D-Ala)-diphospho-undecaprenol + UDP-N-acetyl-alpha-D-glucosamine <=> Undecaprenyl-diphospho-N-acetylmuramoyl-(N-acetylglucosamine)-L-alanyl-gamma-D-glutamyl-L-lysyl-D-alanyl-D-alanine + UDP (R05662, EC 2.4.1.227). Catalysed by UDP-N-acetylglucosamine--N-acetylmuramyl-(pentapeptide) pyrophosphoryl-undecaprenol N-acetylglucosamine transferase: murG (IRJ34_08565).
  Undecaprenyl-diphospho-N-acetylmuramoyl-(N-acetylglucosamine)-L-alanyl-gamma-D-glutamyl-L-lysyl-D-alanyl-D-alanine => Undecaprenyl-diphospho-N-acetylmuramoyl-(N-acetylglucosamine)-L-alanyl-D-isoglutaminyl-L-lysyl-D-alanyl-D-alanine. ATP + Undecaprenyl-diphospho-N-acetylmuramoyl-(N-acetylglucosamine)-L-alanyl-gamma-D-glutamyl-L-lysyl-D-alanyl-D-alanine + Ammonia <=> ADP + Orthophosphate + Undecaprenyl-diphospho-N-acetylmuramoyl-(N-acetylglucosamine)-L-alanyl-D-isoglutaminyl-L-lysyl-D-alanyl-D-alanine (R05030, EC 6.3.5.13). Catalysed by lipid II isoglutaminyl synthase (glutamine-hydrolysing): IRJ34_11615; lipid II isoglutaminyl synthase (glutamine-hydrolysing): IRJ34_11610.
  Undecaprenyl-diphospho-N-acetylmuramoyl-(N-acetylglucosamine)-L-alanyl-gamma-D-glutamyl-L-lysyl-(L-alanyl)-D-alanyl-D-alanine => Undecaprenyl-diphospho-N-acetylmuramoyl-(N-acetylglucosamine)-L-alanyl-gamma-D-glutamyl-L-lysyl-(L-alanyl-L-alanyl)-D-alanyl-D-alanine. L-Alanyl-tRNA + Undecaprenyl-diphospho-N-acetylmuramoyl-(N-acetylglucosamine)-L-alanyl-gamma-D-glutamyl-L-lysyl-(L-alanyl)-D-alanyl-D-alanine <=> tRNA(Ala) + Undecaprenyl-diphospho-N-acetylmuramoyl-(N-acetylglucosamine)-L-alanyl-gamma-D-glutamyl-L-lysyl-(L-alanyl-L-alanyl)-D-alanyl-D-alanine (R08780, EC 2.3.2.-). Catalysed by alanine adding enzyme: IRJ34_04710.
  UDP-N-acetylmuramoyl-L-alanyl-D-glutamate => UDP-N-acetylmuramoyl-L-alanyl-gamma-D-glutamyl-meso-2,6-diaminopimelate. ATP + UDP-N-acetylmuramoyl-L-alanyl-D-glutamate + meso-2,6-Diaminoheptanedioate <=> ADP + Orthophosphate + UDP-N-acetylmuramoyl-L-alanyl-gamma-D-glutamyl-meso-2,6-diaminopimelate (R02788, EC 6.3.2.13). Catalysed by UDP-N-acetylmuramoyl-L-alanyl-D-glutamate--2,6-diaminopimelate ligase: IRJ34_08540.
  UDP-N-acetylmuramoyl-L-alanyl-gamma-D-glutamyl-meso-2,6-diaminopimelate + D-Alanyl-D-alanine => UDP-N-acetylmuramoyl-L-alanyl-D-glutamyl-6-carboxy-L-lysyl-D-alanyl-D-alanine. ATP + UDP-N-acetylmuramoyl-L-alanyl-gamma-D-glutamyl-meso-2,6-diaminopimelate + D-Alanyl-D-alanine <=> ADP + Orthophosphate + UDP-N-acetylmuramoyl-L-alanyl-D-glutamyl-6-carboxy-L-lysyl-D-alanyl-D-alanine (R04617, EC 6.3.2.10). Catalysed by UDP-N-acetylmuramoyl-tripeptide--D-alanyl-D-alanine ligase: murF.
  UDP-N-acetylmuramoyl-L-alanyl-D-glutamyl-6-carboxy-L-lysyl-D-alanyl-D-alanine + di-trans,poly-cis-Undecaprenyl phosphate => Undecaprenyl-diphospho-N-acetylmuramoyl-L-alanyl-D-glutamyl-meso-2,6-diaminopimeloyl-D-alanyl-D-alanine. UDP-N-acetylmuramoyl-L-alanyl-D-glutamyl-6-carboxy-L-lysyl-D-alanyl-D-alanine + di-trans,poly-cis-Undecaprenyl phosphate <=> UMP + Undecaprenyl-diphospho-N-acetylmuramoyl-L-alanyl-D-glutamyl-meso-2,6-diaminopimeloyl-D-alanyl-D-alanine (R05630, EC 2.7.8.13). Catalysed by phospho-N-acetylmuramoyl-pentapeptide-transferase: mraY.
  Undecaprenyl-diphospho-N-acetylmuramoyl-L-alanyl-D-glutamyl-meso-2,6-diaminopimeloyl-D-alanyl-D-alanine => Undecaprenyl-diphospho-N-acetylmuramoyl-(N-acetylglucosamine)-L-alanyl-D-glutamyl-meso-2,6-diaminopimeloyl-D-alanyl-D-alanine. Undecaprenyl-diphospho-N-acetylmuramoyl-L-alanyl-D-glutamyl-meso-2,6-diaminopimeloyl-D-alanyl-D-alanine + UDP-N-acetyl-alpha-D-glucosamine <=> Undecaprenyl-diphospho-N-acetylmuramoyl-(N-acetylglucosamine)-L-alanyl-D-glutamyl-meso-2,6-diaminopimeloyl-D-alanyl-D-alanine + UDP (R05032, EC 2.4.1.227). Catalysed by UDP-N-acetylglucosamine--N-acetylmuramyl-(pentapeptide) pyrophosphoryl-undecaprenol N-acetylglucosamine transferase: murG.
  UDP-N-acetyl-3-(1-carboxyvinyl)-D-glucosamine => UDP-N-acetylmuramate. UDP-N-acetylmuramate + NADP+ <=> UDP-N-acetyl-3-(1-carboxyvinyl)-D-glucosamine + NADPH + H+ (R03192, EC 1.3.1.98). Catalysed by UDP-N-acetylmuramate dehydrogenase: IRJ34_15015.
  D-Alanine <=> D-Alanyl-D-alanine. ATP + 2 D-Alanine <=> ADP + Orthophosphate + D-Alanyl-D-alanine (R01150, EC 6.3.2.4). Catalysed by D-alanine-D-alanine ligase: IRJ34_12465.
  trans,trans-Farnesyl diphosphate => di-trans,poly-cis-Undecaprenyl diphosphate. trans,trans-Farnesyl diphosphate + 8 Isopentenyl diphosphate <=> di-trans,poly-cis-Undecaprenyl diphosphate + 8 Diphosphate (R06447, EC 2.5.1.31). Catalysed by undecaprenyl diphosphate synthase: IRJ34_11230.
  di-trans,poly-cis-Undecaprenyl diphosphate => di-trans,poly-cis-Undecaprenyl phosphate. di-trans,poly-cis-Undecaprenyl diphosphate + H2O <=> di-trans,poly-cis-Undecaprenyl phosphate + Orthophosphate (R05627, EC 3.6.1.27). Catalysed by undecaprenyl-diphosphatase: IRJ34_10940.

Other genes on the map
  IRJ34_00145: penicillin-binding protein 2 [K05364]
  IRJ34_00150: FtsW/RodA/SpoVE family cell cycle protein [K03588; EC 2.4.99.28]
  dacB (IRJ34_00580): (GenBank) D-alanyl-D-alanine carboxypeptidase/D-alanyl-D-alanine-endopeptidase [K07259; EC 3.4.16.4, 3.4.21.-]
  IRJ34_08535: penicillin-binding protein 2 [K03587; EC 3.4.16.4]
  ftsW (IRJ34_08560): (GenBank) putative lipid II flippase FtsW [K03588; EC 2.4.99.28]
  IRJ34_14535: M15 family metallopeptidase [K07260; EC 3.4.17.14]
  IRJ34_18250: M15 family metallopeptidase [K07260; EC 3.4.17.14]

Compounds on the reference map, across all species
UDP-N-acetyl-alpha-D-glucosamine; D-Alanine; trans,trans-Farnesyl diphosphate; UDP-N-acetylmuramoyl-L-alanyl-D-glutamate; D-Alanyl-D-alanine; UDP-N-acetylmuramate; UDP-N-acetylmuramoyl-L-alanine; di-trans,poly-cis-Undecaprenyl diphosphate; UDP-N-acetyl-3-(1-carboxyvinyl)-D-glucosamine; UDPMurNAc(oyl-L-Ala-D-gamma-Glu-L-Lys-D-Ala-D-Ala); MurAc(oyl-L-Ala-D-gamma-Glu-L-Lys-D-Ala-D-Ala)-diphospho-undecaprenol; UDP-N-acetylmuramoyl-L-alanyl-gamma-D-glutamyl-meso-2,6-diaminopimelate; UDP-N-acetylmuramoyl-L-alanyl-D-glutamyl-6-carboxy-L-lysyl-D-alanyl-D-alanine; UDP-N-acetylmuramoyl-L-alanyl-gamma-D-glutamyl-L-lysine; Undecaprenyl-diphospho-N-acetylmuramoyl-(N-acetylglucosamine)-L-alanyl-gamma-D-glutamyl-L-lysyl-D-alanyl-D-alanine; Undecaprenyl-diphospho-N-acetylmuramoyl-(N-acetylglucosamine)-L-alanyl-D-isoglutaminyl-L-lysyl-D-alanyl-D-alanine; Undecaprenyl-diphospho-N-acetylmuramoyl-(N-acetylglucosamine)-L-alanyl-D-isoglutaminyl-L-lysyl-(glycyl)5-D-alanyl-D-alanine; Crosslinked peptidoglycan; Undecaprenyl-diphospho-N-acetylmuramoyl-L-alanyl-D-glutamyl-meso-2,6-diaminopimeloyl-D-alanyl-D-alanine; Undecaprenyl-diphospho-N-acetylmuramoyl-(N-acetylglucosamine)-L-alanyl-D-glutamyl-meso-2,6-diaminopimeloyl-D-alanyl-D-alanine; Undecaprenyl-diphospho-N-acetylmuramoyl-(N-acetylglucosamine)-L-alanyl-D-isoglutaminyl-L-lysyl-(glycyl)-D-alanyl-D-alanine; Undecaprenyl-diphospho-N-acetylmuramoyl-(N-acetylglucosamine)-L-alanyl-D-isoglutaminyl-L-lysyl-(glycyl)3-D-alanyl-D-alanine; Undecaprenyl-diphospho-N-acetylmuramoyl-(N-acetylglucosamine)-L-alanyl-gamma-D-glutamyl-L-lysyl-(L-alanyl-L-alanyl)-D-alanyl-D-alanine; Undecaprenyl-diphospho-N-acetylmuramoyl-(N-acetylglucosamine)-L-alanyl-gamma-D-glutamyl-L-lysyl-(L-alanyl)-D-alanyl-D-alanine; di-trans,poly-cis-Undecaprenyl phosphate; di-trans,poly-cis-Undecaprenol; UDP-N-acetyl-alpha-D-muramoyl-L-alanyl-L-glutamate

Related pathways
  D-Amino acid metabolism; Amino sugar and nucleotide sugar metabolism; Terpenoid backbone biosynthesis
